# Pyrimidine metabolism - Winogradskyella sp. PG-2
KEGG pathway win00240
Organism: Winogradskyella sp. PG-2 (Prokaryotes > Bacteria > Bacteroidota > Winogradskyella)
Genes are placed on KEGG's reference pathway by orthology. The organism may not use every step.
Class: Metabolism > Nucleotide metabolism

Pyrimidine ribonucleotide biosynthesis, UMP => UDP/UTP,CDP/CTP (module M00052, complete in this genome):
1. UMP <=> UDP. ATP + UMP <=> ADP + UDP (R00158, EC 2.7.4.22). Catalysed by uridylate kinase: WPG_0976.
2. UDP <=> UTP. ATP + UDP <=> ADP + UTP (R00156, EC 2.7.4.6). Catalysed by nucleoside-diphosphate kinase: WPG_0027.
3. UTP => CTP. ATP + UTP + Ammonia <=> ADP + Orthophosphate + CTP (R00571, EC 6.3.4.2). Catalysed by CTP synthase: WPG_0225. Alternatively: ATP + UTP + L-Glutamine + H2O <=> ADP + Orthophosphate + CTP + L-Glutamate (R00573, EC 6.3.4.2). Catalysed by CTP synthase: WPG_0225.
4. CTP <=> CDP. ATP + CDP <=> ADP + CTP (R00570, EC 2.7.4.6). Catalysed by nucleoside-diphosphate kinase: WPG_0027.

Deoxyribonucleotide biosynthesis, ADP/GDP/CDP/UDP => dATP/dGTP/dCTP/dUTP (module M00053, complete in this genome):
1. ADP => dADP. dADP + Thioredoxin disulfide + H2O <=> Thioredoxin + ADP (R02017, EC 1.17.4.1). Catalysed by ribonucleoside-diphosphate reductase alpha chain: WPG_1023; ribonucleoside-diphosphate reductase beta chain: WPG_1024.
2. dADP => dATP. ATP + dADP <=> ADP + dATP (R01137, EC 2.7.4.6). Catalysed by nucleoside-diphosphate kinase: WPG_0027.
3. New starting compound: GDP => dGDP. dGDP + Thioredoxin disulfide + H2O <=> GDP + Thioredoxin (R02019, EC 1.17.4.1). Catalysed by ribonucleoside-diphosphate reductase alpha chain: WPG_1023; ribonucleoside-diphosphate reductase beta chain: WPG_1024.
4. dGDP => dGTP. ATP + dGDP <=> ADP + dGTP (R01857, EC 2.7.4.6). Catalysed by nucleoside-diphosphate kinase: WPG_0027.
5. New starting compound: CDP => dCDP. dCDP + Thioredoxin disulfide + H2O <=> Thioredoxin + CDP (R02024, EC 1.17.4.1). Catalysed by ribonucleoside-diphosphate reductase alpha chain: WPG_1023; ribonucleoside-diphosphate reductase beta chain: WPG_1024.
6. dCDP <=> dCTP. ATP + dCDP <=> ADP + dCTP (R02326, EC 2.7.4.6). Catalysed by nucleoside-diphosphate kinase: WPG_0027.
7. New starting compound: UDP => dUDP. dUDP + Thioredoxin disulfide + H2O <=> Thioredoxin + UDP (R02018, EC 1.17.4.1). Catalysed by ribonucleoside-diphosphate reductase alpha chain: WPG_1023; ribonucleoside-diphosphate reductase beta chain: WPG_1024.
8. dUDP <=> dUTP. ATP + dUDP <=> ADP + dUTP (R02331, EC 2.7.4.6). Catalysed by nucleoside-diphosphate kinase: WPG_0027.

De novo pyrimidine biosynthesis, glutamine (+ PRPP) => UMP (module M00051, partly present):
1. L-Glutamine => Carbamoyl phosphate. 2 ATP + L-Glutamine + HCO3- + H2O <=> 2 ADP + Orthophosphate + L-Glutamate + Carbamoyl phosphate (R00575, EC 6.3.5.5). Catalysed by carbamoyl-phosphate synthase large subunit: WPG_3229, WPG_2596, WPG_0823; carbamoyl-phosphate synthase small subunit: WPG_0511.
2. Carbamoyl phosphate => N-Carbamoyl-L-aspartate. Carbamoyl phosphate + L-Aspartate <=> Orthophosphate + N-Carbamoyl-L-aspartate (R01397, EC 2.1.3.2). Catalysed by aspartate carbamoyltransferase catalytic subunit: WPG_2913.
3. N-Carbamoyl-L-aspartate <=> (S)-Dihydroorotate. (S)-Dihydroorotate + H2O <=> N-Carbamoyl-L-aspartate (R01993, EC 3.5.2.3). Catalysed by dihydroorotase: WPG_1674, WPG_2997.
4. (S)-Dihydroorotate <=> Orotate. (S)-Dihydroorotate + Quinone <=> Orotate + Hydroquinone (R01868, EC 1.3.5.2). Catalysed by dihydroorotate dehydrogenase: WPG_0065.
5. Orotate + 5-Phospho-alpha-D-ribose 1-diphosphate <=> Orotidine 5'-phosphate. Orotidine 5'-phosphate + Diphosphate <=> Orotate + 5-Phospho-alpha-D-ribose 1-diphosphate (R01870, EC 2.4.2.10). Catalysed by orotate phosphoribosyltransferase: WPG_0499.
6. Orotidine 5'-phosphate => UMP. Orotidine 5'-phosphate <=> UMP + CO2 (R00965, EC 4.1.1.23). Catalysed by orotidine-5'-phosphate decarboxylase: WPG_0362.

Pyrimidine deoxyribonucleotide biosynthesis, UDP => dTTP (module M00938, partly present):
1. UDP => dUDP. Reaction R02018 (WPG_1023, WPG_1024), as in step 7 of module M00053.
2. dUDP <=> dUTP. Reaction R02331 (WPG_0027), as in step 8 of module M00053.
3. dUTP => dUMP. dUTP + H2O <=> dUMP + Diphosphate (R02100, EC 3.6.1.23). Catalysed by dUTP diphosphatase: WPG_1385.
4. dUMP => dTMP. dUMP + 5,10-Methylenetetrahydrofolate <=> Dihydrofolate + dTMP (R02101, EC 2.1.1.45). Catalysed by thymidylate synthase: WPG_0770.
5. dTMP => dTDP. Reaction R02094. No gene is listed for this step.
6. dTDP <=> dTTP. ATP + dTDP <=> ADP + dTTP (R02093, EC 2.7.4.6). Catalysed by nucleoside-diphosphate kinase: WPG_0027.

Further reactions:
* Uracil => UMP. UMP + Diphosphate <=> Uracil + 5-Phospho-alpha-D-ribose 1-diphosphate (R00966, EC 2.4.2.9). Catalysed by uracil phosphoribosyltransferase: WPG_1362; pyrimidine operon attenuation protein / uracil phosphoribosyltransferase: WPG_0034, WPG_2912.
* UMP => Uridine. UMP + H2O <=> Uridine + Orthophosphate (R00963, EC 3.1.3.5). Catalysed by 5'-nucleotidase: WPG_3514; 5'/3'-nucleotidase: WPG_1923.
* Uridine => UMP. ATP + Uridine <=> ADP + UMP (R00964, EC 2.7.1.48). Catalysed by uridine kinase: WPG_0117, WPG_1887.
* Uridine => UMP. UTP + Uridine <=> UDP + UMP (R00967). Catalysed by uridine kinase: WPG_0117, WPG_1887.
* Uridine => UMP. GTP + Uridine <=> GDP + UMP (R00968, EC 2.7.1.48). Catalysed by uridine kinase: WPG_0117, WPG_1887.
* Uridine => UMP. ITP + Uridine <=> IDP + UMP (R00970). Catalysed by uridine kinase: WPG_0117, WPG_1887.
* Uridine <=> Uracil. Uridine + Orthophosphate <=> Uracil + alpha-D-Ribose 1-phosphate (R01876, EC 2.4.2.3). Catalysed by uridine phosphorylase: WPG_3061.
* Uridine => UMP. dGTP + Uridine <=> dGDP + UMP (R01880). Catalysed by uridine kinase: WPG_0117, WPG_1887.
* Uridine => UMP. dTTP + Uridine <=> dTDP + UMP (R02097). Catalysed by uridine kinase: WPG_0117, WPG_1887.
* Uridine => UMP. dCTP + Uridine <=> dCDP + UMP (R02327). Catalysed by uridine kinase: WPG_0117, WPG_1887.
* Uridine => UMP. dUTP + Uridine <=> dUDP + UMP (R02332). Catalysed by uridine kinase: WPG_0117, WPG_1887.
* dUMP => Deoxyuridine. dUMP + H2O <=> Deoxyuridine + Orthophosphate (R02102, EC 3.1.3.5). Catalysed by 5'-nucleotidase: WPG_3514; 5'/3'-nucleotidase: WPG_1923.
* Deoxyuridine => dUMP. ATP + Deoxyuridine <=> ADP + dUMP (R02099, EC 2.7.1.21). Catalysed by thymidine kinase: WPG_1239.
* Deoxyuridine <=> Uracil. Deoxyuridine + Orthophosphate <=> Uracil + 2-Deoxy-D-ribose 1-phosphate (R02484, EC 2.4.2.3). Catalysed by uridine phosphorylase: WPG_3061.
* dTMP => Thymidine. dTMP + H2O <=> Thymidine + Orthophosphate (R01569, EC 3.1.3.5). Catalysed by 5'-nucleotidase: WPG_3514; 5'/3'-nucleotidase: WPG_1923.
* Thymidine => dTMP. ATP + Thymidine <=> ADP + dTMP (R01567, EC 2.7.1.21). Catalysed by thymidine kinase: WPG_1239.
* dTTP => dTMP. dTTP + H2O <=> dTMP + Diphosphate (R11323, EC 3.6.1.-). Catalysed by nucleoside triphosphate pyrophosphatase: WPG_2713.
* UTP => UMP. UTP + H2O <=> UMP + Diphosphate (R00662, EC 3.6.1.-). Catalysed by nucleoside triphosphate pyrophosphatase: WPG_2713.
* CTP => CMP. CTP + H2O <=> CMP + Diphosphate (R00515, EC 3.6.1.-). Catalysed by nucleoside triphosphate pyrophosphatase: WPG_2713.
* Cytidine => CMP. ATP + Cytidine <=> ADP + CMP (R00513, EC 2.7.1.48). Catalysed by uridine kinase: WPG_0117, WPG_1887.
* CMP => Cytidine. CMP + H2O <=> Cytidine + Orthophosphate (R00511, EC 3.1.3.5). Catalysed by 5'-nucleotidase: WPG_3514; 5'/3'-nucleotidase: WPG_1923.
* Cytidine => CMP. UTP + Cytidine <=> UDP + CMP (R00516). Catalysed by uridine kinase: WPG_0117, WPG_1887.
* CMP <=> CDP. ATP + CMP <=> ADP + CDP (R00512, EC 2.7.4.25). Catalysed by CMP/dCMP kinase: WPG_2908.
* dCMP => dUMP. dCMP + H2O <=> dUMP + Ammonia (R01663, EC 3.5.4.12). Catalysed by dCMP deaminase: WPG_1037.
* dCMP => Deoxycytidine. dCMP + H2O <=> Deoxycytidine + Orthophosphate (R01664, EC 3.1.3.5). Catalysed by 5'-nucleotidase: WPG_3514; 5'/3'-nucleotidase: WPG_1923.
* Deoxycytidine => dCMP. ATP + Deoxycytidine <=> ADP + dCMP (R01666, EC 2.7.1.74). Catalysed by deoxyadenosine/deoxycytidine kinase: WPG_0753.
* dCMP <=> dCDP. ATP + dCMP <=> ADP + dCDP (R01665, EC 2.7.4.25). Catalysed by CMP/dCMP kinase: WPG_2908.
* 2'-Deoxy-5-hydroxymethylcytidine-5'-diphosphate => 2'-Deoxy-5-hydroxymethylcytidine-5'-triphosphate. 2'-Deoxy-5-hydroxymethylcytidine-5'-diphosphate + ATP <=> 2'-Deoxy-5-hydroxymethylcytidine-5'-triphosphate + ADP (R00139, EC 2.7.4.6). Catalysed by nucleoside-diphosphate kinase: WPG_0027.
* Deoxycytidine => Deoxyuridine. Deoxycytidine + H2O <=> Deoxyuridine + Ammonia (R02485, EC 3.5.4.5). Catalysed by cytidine deaminase: WPG_0617.
* Cytidine => CMP. GTP + Cytidine <=> GDP + CMP (R00517, EC 2.7.1.48). Catalysed by uridine kinase: WPG_0117, WPG_1887.
* Cytidine => CMP. dATP + Cytidine <=> dADP + CMP (R01548). Catalysed by uridine kinase: WPG_0117, WPG_1887.
* Cytidine => Uridine. Cytidine + H2O <=> Uridine + Ammonia (R01878, EC 3.5.4.5). Catalysed by cytidine deaminase: WPG_0617.
* Cytidine => CMP. dGTP + Cytidine <=> dGDP + CMP (R02091). Catalysed by uridine kinase: WPG_0117, WPG_1887.
* Cytidine => CMP. dCTP + Cytidine <=> dCDP + CMP (R02371). Catalysed by uridine kinase: WPG_0117, WPG_1887.
* Cytidine => CMP. dUTP + Cytidine <=> dUDP + CMP (R02372). Catalysed by uridine kinase: WPG_0117, WPG_1887.
* 3'-UMP => Uridine. 3'-UMP + H2O <=> Uridine + Orthophosphate (R01877, EC 3.1.3.6). Catalysed by 5'/3'-nucleotidase: WPG_1923.
* 3'-CMP => Cytidine. 3'-CMP + H2O <=> Cytidine + Orthophosphate (R02370, EC 3.1.3.6). Catalysed by 5'/3'-nucleotidase: WPG_1923.

Modules complete in this genome:
* Pyrimidine ribonucleotide biosynthesis, UMP => UDP/UTP,CDP/CTP (M00052)
* Deoxyribonucleotide biosynthesis, ADP/GDP/CDP/UDP => dATP/dGTP/dCTP/dUTP (M00053)
